MapMan bin: Cell wall organisation > cellulose > cellulose synthase complex (CSC) > microtubule-dependent CSC insertion > regulatory protein (CMU)
Species: Glycine max
Database: MapMan bin assignment (PLAZA 5.0)
Identifier: 21.1.1.4.3
Parent bin: Cell wall organisation > cellulose > cellulose synthase complex (CSC) > microtubule-dependent CSC insertion

Genes assigned to this bin (9):
- Glyma.04G183400
- LOC100794697 (protein KINESIN LIGHT CHAIN-RELATED 1)
- LOC100815100 (protein KINESIN LIGHT CHAIN-RELATED 1)
- LOC100781737 (protein KINESIN LIGHT CHAIN-RELATED 2)
- LOC100783201 (protein KINESIN LIGHT CHAIN-RELATED 3)
- LOC100786477 (protein KINESIN LIGHT CHAIN-RELATED 2)
- LOC100813461 (protein KINESIN LIGHT CHAIN-RELATED 3)
- Glyma.17G089932
- LOC100807384 (protein KINESIN LIGHT CHAIN-RELATED 1)
